Vesicle trafficking > post-Golgi trafficking > coat protein recruiting > ARF-GTPase guanyl-nucleotide exchange > ARF-GEF factor (BIG)
Oryza sativa ssp. japonica, MapMan bin assignment (PLAZA 5.0)

Identifier: 22.3.2.2.2
Parent bin: Vesicle trafficking > post-Golgi trafficking > coat protein recruiting > ARF-GTPase guanyl-nucleotide exchange

Genes assigned to this bin (1):
- LOC4341555 (brefeldin A-inhibited guanine nucleotide-exchange protein 1)
